Organism: Aspergillus versicolor CBS 583.65. Proteins placed by automatic annotation (unreviewed entries).

Other members. Genes: ASPVEDRAFT_44317 (A0A1L9PTC4), ASPVEDRAFT_44316 (A0A1L9PTL7)

Pathway: biotin biosynthesis (cofactor biosynthesis) in Aspergillus versicolor CBS 583.65.
